# Hedgehog signaling pathway - fly - Bos indicus (zebu cattle)
KEGG pathway biu04341
Organism: Bos indicus (zebu cattle) (Eukaryotes > Animals > Mammals > Artiodactyla)
Projected from a reference pathway through KEGG orthologs, so not all of it need apply to this organism.
Class: Environmental Information Processing > Signal transduction

Hedgehog (Hh) signaling plays essential roles in embryonic development and adult tissue homeostasis. It is first elucidated by genetic studies in Drosophila and the core of the Hh signaling pathway is conserved in evolution. The Hh signaling components include an important complex composed of Cos2, Fu, SuFu and Ci. In the absence of Hh, Ptc inhibits Smo and the complex promotes the formation of the Ci's repressor form CiR. In the presentation of Hh, binding Hh to Ptc relieves Smo repression, which results in Ci's activation and then the increased transcription of Hh target genes in the nucleus.

Interactions and regulation (reference wiring, genes placed by orthology)
- PTCH1 inhibits SMO.
- SMURF2/SMURF1 activates PTCH1.
- STK36 inhibits SUFU.
- GRK5/GRK4/GRK6 activates SMO by phosphorylation.
- PRKACB/PRKACA activates SMO by phosphorylation.
- CSNK1A1 group (CSNK1A1, CSNK1G3, CSNK1G2, CSNK1G1, CSNK1E, 109555032 [CSNK1A], 109555033 [CSNK1A]) activates SMO by phosphorylation.

Genes
- SKP1 (109562016): S-phase kinase-associated protein 1 [K03094]
- CUL1 (109557757): LOW QUALITY PROTEIN: cullin-1 [K03347]
- BTRC (109553040): F-box/WD repeat-containing protein 1A isoform X1 [K03362]
- FBXW11 (109574833): F-box/WD repeat-containing protein 11 isoform X1 [K03362]
- RBX1 (109559850): E3 ubiquitin-protein ligase RBX1 [K03868; EC 2.3.2.32]
- CUL3 (109571339): cullin-3 [K03869]
- PRKACB (109556827): LOW QUALITY PROTEIN: cAMP-dependent protein kinase catalytic subunit beta [K04345; EC 2.7.11.11]
- PRKACA (109561498): cAMP-dependent protein kinase catalytic subunit alpha [K04345; EC 2.7.11.11]
- BMP4 (109565174): bone morphogenetic protein 4 isoform X1 [K04662]
- SMURF2 (109573324): E3 ubiquitin-protein ligase SMURF2 [K04678; EC 2.3.2.26]
- SMURF1 (109578592): E3 ubiquitin-protein ligase SMURF1 isoform X1 [K04678; EC 2.3.2.26]
- PTCH1 (109563237): protein patched homolog 1 [K06225]
- SMO (109557614): smoothened homolog isoform X1 [K06226]
- STK36 (109570675): serine/threonine-protein kinase 36 isoform X1 [K06228; EC 2.7.11.1]
- SUFU (109579160): suppressor of fused homolog isoform X1 [K06229]
- GRK5 (109553055): G protein-coupled receptor kinase 5 [K08291; EC 2.7.11.16]
- GRK4 (109560743): G protein-coupled receptor kinase 4 isoform X1 [K08291; EC 2.7.11.16]
- GRK6 (109561904): G protein-coupled receptor kinase 6 isoform X1 [K08291; EC 2.7.11.16]
- 109555032: casein kinase I isoform X1 [K08957; EC 2.7.11.1]
- 109555033: casein kinase I-like [K08957; EC 2.7.11.1]
- CSNK1A1 (109562188): casein kinase I isoform X1 [K08957; EC 2.7.11.1]
- CSNK1G3 (109561851): casein kinase I isoform X1 [K08958; EC 2.7.11.1]
- CSNK1G2 (109562001): casein kinase I [K08958; EC 2.7.11.1]
- CSNK1G1 (109565046): casein kinase I isoform X1 [K08958; EC 2.7.11.1]
- CSNK1E (109559812): casein kinase I [K08960; EC 2.7.11.1]
- EN1 (109575424): LOW QUALITY PROTEIN: homeobox protein engrailed-1 [K09319]
- SPOPL (109568103): speckle-type POZ protein-like isoform X1 [K10523]
- SPOP (109574094): speckle-type POZ protein [K10523]
- HHAT (109570774): protein-cysteine N-palmitoyltransferase HHAT [K24678; EC 2.3.1.-]
- DISP1 (109570407): protein dispatched homolog 1 isoform X1 [K24680]
